Peptidoglycan biosynthesis in Deinococcus yavapaiensis KR-236

Class: Cell wall biogenesis. Proteins placed by automatic annotation (unreviewed entries).

Member: D-alanine--D-alanine ligase (EC 6.3.2.4). Genes: ddl (DES52_105156, A0A318SCC4)
  2 D-alanine + ATP = D-alanyl-D-alanine + ADP + phosphate + H(+) [RHEA:11224]
Member: UDP-N-acetylmuramate dehydrogenase (EC 1.3.1.98). Genes: murB (DES52_10192, A0A318SB49)
  UDP-N-acetyl-alpha-D-muramate + NADP(+) = UDP-N-acetyl-3-O-(1-carboxyvinyl)-alpha-D-glucosamine + NADPH + H(+) [RHEA:12248]
Member: glutamate racemase (EC 5.1.1.3). Genes: murI (DES52_11125, A0A318SFQ5)
  L-glutamate = D-glutamate [RHEA:12813]
Member: UDP-N-acetylmuramoyl-L-alanine--D-glutamate ligase (EC 6.3.2.9). Genes: murD (DES52_10188, A0A318SFS2)
  UDP-N-acetyl-alpha-D-muramoyl-L-alanine + D-glutamate + ATP = UDP-N-acetyl-alpha-D-muramoyl-L-alanyl-D-glutamate + ADP + phosphate + H(+) [RHEA:16429]
Member: UDP-N-acetylglucosamine 1-carboxyvinyltransferase (EC 2.5.1.7). Genes: murA (DES52_12530, A0A318RZ88), murA (DES52_109162, A0A318S4C3)
  phosphoenolpyruvate + UDP-N-acetyl-alpha-D-glucosamine = UDP-N-acetyl-3-O-(1-carboxyvinyl)-alpha-D-glucosamine + phosphate [RHEA:18681]
Member: UDP-N-acetylmuramate--L-alanine ligase (EC 6.3.2.8). Genes: murC (DES52_10191, A0A318SES1)
  UDP-N-acetyl-alpha-D-muramate + L-alanine + ATP = UDP-N-acetyl-alpha-D-muramoyl-L-alanine + ADP + phosphate + H(+) [RHEA:23372]
Member: UDP-N-acetylmuramoyl-tripeptide--D-alanyl-D-alanine ligase (EC 6.3.2.10). Genes: DES52_10185 (A0A318SBU9)
  D-alanyl-D-alanine + UDP-N-acetyl-alpha-D-muramoyl-L-alanyl-gamma-D-glutamyl-meso-2,6-diaminopimelate + ATP = UDP-N-acetyl-alpha-D-muramoyl-L-alanyl-gamma-D-glutamyl-meso-2,6-diaminopimeloyl-D-alanyl-D-alanine + ADP + phosphate + H(+) [RHEA:28374]
Member: phospho-N-acetylmuramoyl-pentapeptide-transferase (EC 2.7.8.13). Genes: mraY (DES52_10187, A0A318SCF6)
  UDP-N-acetyl-alpha-D-muramoyl-L-alanyl-gamma-D-glutamyl-meso-2,6-diaminopimeloyl-D-alanyl-D-alanine + di-trans,octa-cis-undecaprenyl phosphate = di-trans,octa-cis-undecaprenyl diphospho-N-acetyl-alpha-D-muramoyl-L-alanyl-D-glutamyl-meso-2,6-diaminopimeloyl-D-alanyl-D-alanine + UMP [RHEA:28386]
Member: undecaprenyldiphospho-muramoylpentapeptide beta-N-acetylglucosaminyltransferase (EC 2.4.1.227). Genes: murG (DES52_10190, A0A318SSV0)
  di-trans,octa-cis-undecaprenyl diphospho-N-acetyl-alpha-D-muramoyl-L-alanyl-D-glutamyl-meso-2,6-diaminopimeloyl-D-alanyl-D-alanine + UDP-N-acetyl-alpha-D-glucosamine = di-trans,octa-cis-undecaprenyl diphospho-[N-acetyl-alpha-D-glucosaminyl-(1->4)]-N-acetyl-alpha-D-muramoyl-L-alanyl-D-glutamyl-meso-2,6-diaminopimeloyl-D-alanyl-D-alanine + UDP + H(+) [RHEA:31227]
Other members. Genes: murE (DES52_12623, A0A318S1Z4)
